A KEGG organism pathway
Organism: Passer montanus (Eurasian tree sparrow) (Eukaryotes > Animals > Birds > Passeriformes)
Derived from the reference map by orthology, which does not show that the pathway is active here.

## Reactions
* 2-Aminoethylphosphonate => CMP-2-aminoethylphosphonate. CTP + 2-Aminoethylphosphonate <=> Diphosphate + CMP-2-aminoethylphosphonate (R04247, EC 2.7.7.14). Catalysed by ethanolamine-phosphate cytidylyltransferase: PCYT2 (120505493).
* CMP-2-aminoethylphosphonate => Diacylglyceryl-2-aminoethylphosphonate. CMP-2-aminoethylphosphonate + 1,2-Diacyl-sn-glycerol <=> CMP + Diacylglyceryl-2-aminoethylphosphonate (R04920, EC 2.7.8.1). Catalysed by ethanolaminephosphotransferase: 120499333, SELENOI (120504827); choline/ethanolamine phosphotransferase: CEPT1 (120497289).
* N-Trimethyl-2-aminoethylphosphonate => CMP-N-trimethyl-2-aminoethylphosphonate. CTP + N-Trimethyl-2-aminoethylphosphonate <=> Diphosphate + CMP-N-trimethyl-2-aminoethylphosphonate (R02590, EC 2.7.7.15). Catalysed by choline-phosphate cytidylyltransferase: PCYT1A (120504402), PCYT1B (120504685).
* CMP-N-trimethyl-2-aminoethylphosphonate => Diacylglyceryl-N-trimethyl-2-aminoethylphosphonate. CMP-N-trimethyl-2-aminoethylphosphonate + 1,2-Diacyl-sn-glycerol <=> CMP + Diacylglyceryl-N-trimethyl-2-aminoethylphosphonate (R04922, EC 2.7.8.2). Catalysed by diacylglycerol cholinephosphotransferase: CHPT1 (120501548); choline/ethanolamine phosphotransferase: CEPT1.

This pathway is Phosphonate and phosphinate metabolism - Passer montanus (Eurasian tree sparrow).
KEGG pathway pmoa00440
Class: Metabolism > Metabolism of other amino acids

Natural products containing carbon-phosphorous bonds, so-called C-P compounds, are derivatives of phosphonate and phosphinate with substitution of alkyl group for hydrogen of phosphorus-hydrogen bonds. C-P compounds have been found in many organisms, but only protists and bacteria, mostly Actinobacteria, have biosynthetic capacity. A common reaction in the biosynthetic pathway is C-P bond forming reaction from phosphoenolpyruvate (PEP) to phosphonopyruvate (PnPy) catalyzed by PEP phosphomutase. 2-Aminoethylphosphonate (AEP) is the most abundant C-P compound in the natural world. AEP derivatives include phosphonoprotein, phosphonoglycan, and phosphonolipid. Other known C-P compounds are bioactive substances used in medicine (antibiotics) and agriculture (herbicide) such as fosfomycin, FR-33289, rhizocticin, and bialaphos.
